Calmodulin (Calmodulin-3, Calm3, UniProt P0DP28)

Organism: Mus musculus

Function
Calmodulin mediates the control of a large number of enzymes, ion channels, aquaporins and other proteins through calcium-binding. Among the enzymes to be stimulated by the calmodulin-calcium complex are a number of protein kinases and phosphatases. Together with CCP110 and centrin, is involved in a genetic pathway that regulates the centrosome cycle and progression through cytokinesis. Mediates calcium-dependent inactivation of CACNA1C. Positively regulates calcium-activated potassium channel activity of KCNN2.

Regulation
Calmodulin activates (+) Nitric-oxide synthase, brain